Organism: Hordeum vulgare
Source: PlantRegMap
Method: promoter scan with the factor's binding motif, no further support

Genes with the motif in their promoter (1148):
MLOC_10024 MLOC_10056 MLOC_10095 MLOC_10153 MLOC_10168 MLOC_10195 MLOC_10261 MLOC_10262 MLOC_10418 MLOC_10439 MLOC_10496 MLOC_10510 MLOC_10536 MLOC_10565 MLOC_10586 MLOC_10621 MLOC_10638 MLOC_10707 MLOC_10860 MLOC_10893 MLOC_10907 MLOC_10940 MLOC_11100 MLOC_11141 MLOC_11143
MLOC_11202 MLOC_11203 MLOC_11206 MLOC_11331 MLOC_11363 MLOC_11435 MLOC_11452 MLOC_11548 MLOC_11571 MLOC_11573 MLOC_11608 MLOC_11927 MLOC_12004 MLOC_12011 MLOC_12039 MLOC_12130 MLOC_12137 MLOC_12153 MLOC_12181 MLOC_12182 MLOC_12214 MLOC_12335 MLOC_12403 MLOC_12407 MLOC_12438
MLOC_12468 MLOC_12547 MLOC_12553 MLOC_12559 MLOC_12567 MLOC_12570 MLOC_12634 MLOC_12685 MLOC_12806 MLOC_12866 MLOC_12906 MLOC_12909 MLOC_13019 MLOC_13034 MLOC_13047 MLOC_13074 MLOC_13175 MLOC_1318 MLOC_13193 MLOC_132 MLOC_13267 MLOC_13397 MLOC_13483 MLOC_13484 MLOC_13547
MLOC_13576 MLOC_13587 MLOC_13589 MLOC_13636 MLOC_13714 MLOC_13770 MLOC_13771 MLOC_13831 MLOC_13942 MLOC_13961 MLOC_13962 MLOC_13972 MLOC_13975 MLOC_14021 MLOC_14045 MLOC_14080 MLOC_14129 MLOC_14218 MLOC_14280 MLOC_144 MLOC_14476 MLOC_14537 MLOC_14635 MLOC_14639 MLOC_14640
MLOC_14700 MLOC_14735 MLOC_14773 MLOC_14785 MLOC_14832 MLOC_14868 MLOC_14970 MLOC_15017 MLOC_15087 MLOC_1518 MLOC_15184 MLOC_15267 MLOC_15430 MLOC_15595 MLOC_15686 MLOC_15687 MLOC_15746 MLOC_15784 MLOC_15925 MLOC_16056 MLOC_16179 MLOC_16184 MLOC_16201 MLOC_16303 MLOC_16430
MLOC_16455 MLOC_16457 MLOC_16506 MLOC_16529 MLOC_16631 MLOC_16636 MLOC_16646 MLOC_16706 MLOC_16741 MLOC_16743 MLOC_16752 MLOC_1677 MLOC_16893 MLOC_16981 MLOC_17091 MLOC_17139 MLOC_17140 MLOC_17298 MLOC_17308 MLOC_17328 MLOC_17596 MLOC_17601 MLOC_17717 MLOC_17736 MLOC_17858
MLOC_17890 MLOC_17903 MLOC_1798 MLOC_18047 MLOC_18076 MLOC_18098 MLOC_18099 MLOC_18120 MLOC_18309 MLOC_18361 MLOC_18373 MLOC_18396 MLOC_18415 MLOC_18578 MLOC_18621 MLOC_18751 MLOC_18832 MLOC_19118 MLOC_19141 MLOC_19218 MLOC_19340 MLOC_19482 MLOC_19493 MLOC_19634 MLOC_19653
MLOC_19713 MLOC_19898 MLOC_19924 MLOC_19965 MLOC_20083 MLOC_20301 MLOC_20397 MLOC_20426 MLOC_20479 MLOC_20817 MLOC_20933 MLOC_21010 MLOC_21017 MLOC_21160 MLOC_21175 MLOC_21289 MLOC_21442 MLOC_21485 MLOC_21524 MLOC_21563 MLOC_21654 MLOC_21661 MLOC_21664 MLOC_218 MLOC_21848
MLOC_22001 MLOC_22069 MLOC_22135 MLOC_22218 MLOC_22221 MLOC_22316 MLOC_22325 MLOC_22420 MLOC_22521 MLOC_22596 MLOC_2269 MLOC_22789 MLOC_2305 MLOC_23058 MLOC_23222 MLOC_23465 MLOC_23489 MLOC_2368 MLOC_23712 MLOC_24045 MLOC_24051 MLOC_24052 MLOC_24134 MLOC_24455 MLOC_24468
MLOC_24517 MLOC_2453 MLOC_24548 MLOC_24777 MLOC_24830 MLOC_24920 MLOC_24962 MLOC_2499 MLOC_25161 MLOC_25172 MLOC_25315 MLOC_25316 MLOC_2539 MLOC_25425 MLOC_25626 MLOC_25875 MLOC_2643 MLOC_27151 MLOC_27217 MLOC_27286 MLOC_27322 MLOC_27535 MLOC_27671 MLOC_284 MLOC_28412
MLOC_28537 MLOC_28602 MLOC_28895 MLOC_29028 MLOC_29039 MLOC_2917 MLOC_29449 MLOC_2952 MLOC_30306 MLOC_3042 MLOC_30666 MLOC_30746 MLOC_3114 MLOC_31198 MLOC_31208 MLOC_31284 MLOC_31508 MLOC_3156 MLOC_31711 MLOC_31716 MLOC_3173 MLOC_31761 MLOC_31794 MLOC_31949 MLOC_32135
MLOC_32219 MLOC_3236 MLOC_32369 MLOC_3239 MLOC_32443 MLOC_32712 MLOC_32920 MLOC_33004 MLOC_33319 MLOC_33320 MLOC_3335 MLOC_33386 MLOC_33439 MLOC_33795 MLOC_3384 MLOC_33897 MLOC_34318 MLOC_34411 MLOC_34455 MLOC_34497 MLOC_34502 MLOC_34571 MLOC_34615 MLOC_34670 MLOC_34706
MLOC_34721 MLOC_34734 MLOC_3474 MLOC_34852 MLOC_34862 MLOC_34972 MLOC_35016 MLOC_35043 MLOC_35049 MLOC_35257 MLOC_35341 MLOC_35518 MLOC_35614 MLOC_35750 MLOC_35957 MLOC_3618 MLOC_36465 MLOC_36487 MLOC_36488 MLOC_36500 MLOC_36591 MLOC_3665 MLOC_36657 MLOC_36684 MLOC_36739
MLOC_36824 MLOC_36849 MLOC_36886 MLOC_3693 MLOC_36951 MLOC_36976 MLOC_37046 MLOC_3707 MLOC_37267 MLOC_37301 MLOC_37355 MLOC_37449 MLOC_37453 MLOC_37647 MLOC_37654 MLOC_37705 MLOC_37709 MLOC_37729 MLOC_37953 MLOC_38003 MLOC_38007 MLOC_38022 MLOC_38048 MLOC_38055 MLOC_38109
MLOC_38122 MLOC_38253 MLOC_38307 MLOC_38491 MLOC_38501 MLOC_38514 MLOC_38516 MLOC_38538 MLOC_3858 MLOC_38597 MLOC_38624 MLOC_38639 MLOC_38649 MLOC_38745 MLOC_38957 MLOC_39081 MLOC_39203 MLOC_39332 MLOC_3944 MLOC_39474 MLOC_39527 MLOC_39907 MLOC_39918 MLOC_39951 MLOC_40202
MLOC_40332 MLOC_40346 MLOC_40364 MLOC_40531 MLOC_40535 MLOC_4078 MLOC_4112 MLOC_4116 MLOC_4142 MLOC_41497 MLOC_4150 MLOC_41666 MLOC_4206 MLOC_42163 MLOC_42935 MLOC_43008 MLOC_43017 MLOC_43046 MLOC_43178 MLOC_4321 MLOC_43332 MLOC_4356 MLOC_43675 MLOC_43699 MLOC_4382
MLOC_43900 MLOC_4398 MLOC_44025 MLOC_44060 MLOC_44064 MLOC_44072 MLOC_44086 MLOC_44142 MLOC_44175 MLOC_44264 MLOC_44267 MLOC_44276 MLOC_44418 MLOC_4445 MLOC_44465 MLOC_44504 MLOC_44549 MLOC_44566 MLOC_44619 MLOC_44656 MLOC_44724 MLOC_44922 MLOC_45012 MLOC_45654 MLOC_457
MLOC_4579 MLOC_4586 MLOC_45952 MLOC_46407 MLOC_4669 MLOC_46757 MLOC_46920 MLOC_46937 MLOC_46994 MLOC_47084 MLOC_47248 MLOC_4738 MLOC_4798 MLOC_48023 MLOC_48208 MLOC_48282 MLOC_4831 MLOC_4840 MLOC_4848 MLOC_4876 MLOC_48938 MLOC_49079 MLOC_49327 MLOC_4952 MLOC_49710
MLOC_49738 MLOC_4983 MLOC_49965 MLOC_50219 MLOC_50294 MLOC_50353 MLOC_50515 MLOC_50612 MLOC_50740 MLOC_50932 MLOC_50979 MLOC_50985 MLOC_50995 MLOC_51005 MLOC_5113 MLOC_51163 MLOC_51164 MLOC_51198 MLOC_51209 MLOC_5124 MLOC_51278 MLOC_51337 MLOC_51353 MLOC_51356 MLOC_51359
MLOC_51434 MLOC_51516 MLOC_51581 MLOC_5165 MLOC_51723 MLOC_51849 MLOC_5193 MLOC_51949 MLOC_52033 MLOC_52112 MLOC_52167 MLOC_52189 MLOC_52260 MLOC_52316 MLOC_5234 MLOC_52341 MLOC_52355 MLOC_52397 MLOC_52424 MLOC_52455 MLOC_52472 MLOC_52482 MLOC_52553 MLOC_52565 MLOC_52719
MLOC_52803 MLOC_52830 MLOC_52865 MLOC_52995 MLOC_53011 MLOC_53068 MLOC_53077 MLOC_53204 MLOC_53297 MLOC_53464 MLOC_53469 MLOC_53526 MLOC_53542 MLOC_53605 MLOC_53685 MLOC_53698 MLOC_53800 MLOC_53983 MLOC_53989 MLOC_54023 MLOC_54031 MLOC_54039 MLOC_54042 MLOC_54060 MLOC_54106
MLOC_54115 MLOC_54151 MLOC_54194 MLOC_54205 MLOC_54280 MLOC_54382 MLOC_54468 MLOC_54490 MLOC_54574 MLOC_54623 MLOC_54626 MLOC_54630 MLOC_54734 MLOC_54751 MLOC_54774 MLOC_54802 MLOC_54949 MLOC_55015 MLOC_55037 MLOC_55079 MLOC_55086 MLOC_55102 MLOC_55185 MLOC_55213 MLOC_55246
MLOC_55258 MLOC_55353 MLOC_55382 MLOC_55414 MLOC_55510 MLOC_55556 MLOC_55561 MLOC_55591 MLOC_55610 MLOC_55628 MLOC_55646 MLOC_5568 MLOC_55752 MLOC_5586 MLOC_55872 MLOC_55908 MLOC_55953 MLOC_56051 MLOC_56065 MLOC_56103 MLOC_56124 MLOC_56129 MLOC_56168 MLOC_56270 MLOC_56423
MLOC_56441 MLOC_56472 MLOC_56524 MLOC_56601 MLOC_56708 MLOC_56772 MLOC_56822 MLOC_5684 MLOC_56855 MLOC_56862 MLOC_56900 MLOC_56944 MLOC_57002 MLOC_5706 MLOC_571 MLOC_57168 MLOC_57220 MLOC_57228 MLOC_57271 MLOC_57297 MLOC_57364 MLOC_57434 MLOC_57456 MLOC_57556 MLOC_57591
MLOC_57613 MLOC_57630 MLOC_57639 MLOC_57678 MLOC_57697 MLOC_57740 MLOC_57815 MLOC_57816 MLOC_57859 MLOC_57868 MLOC_57971 MLOC_57980 MLOC_57981 MLOC_57995 MLOC_58026 MLOC_58058 MLOC_58062 MLOC_58063 MLOC_58164 MLOC_5823 MLOC_58247 MLOC_58377 MLOC_58422 MLOC_58526 MLOC_58619
MLOC_58623 MLOC_58689 MLOC_58693 MLOC_58742 MLOC_58758 MLOC_58759 MLOC_58816 MLOC_58830 MLOC_58848 MLOC_58886 MLOC_58896 MLOC_58901 MLOC_58920 MLOC_58921 MLOC_58926 MLOC_58956 MLOC_59001 MLOC_59013 MLOC_59070 MLOC_59094 MLOC_59138 MLOC_59148 MLOC_59149 MLOC_5926 MLOC_59289
MLOC_59292 MLOC_59305 MLOC_59318 MLOC_59426 MLOC_59476 MLOC_59565 MLOC_59599 MLOC_5962 MLOC_59638 MLOC_5968 MLOC_5972 MLOC_59824 MLOC_59845 MLOC_59943 MLOC_59964 MLOC_59972 MLOC_59999 MLOC_60100 MLOC_60167 MLOC_60285 MLOC_60393 MLOC_60401 MLOC_60412 MLOC_60425 MLOC_60461
MLOC_60480 MLOC_60497 MLOC_60676 MLOC_6070 MLOC_60718 MLOC_60773 MLOC_60775 MLOC_60793 MLOC_60798 MLOC_60848 MLOC_60852 MLOC_60894 MLOC_60958 MLOC_60997 MLOC_61018 MLOC_61053 MLOC_61084 MLOC_61101 MLOC_61102 MLOC_61117 MLOC_61118 MLOC_61124 MLOC_61137 MLOC_61145 MLOC_61153
MLOC_61210 MLOC_61379 MLOC_61406 MLOC_61488 MLOC_61492 MLOC_61617 MLOC_61692 MLOC_61701 MLOC_6171 MLOC_61711 MLOC_6172 MLOC_6175 MLOC_61765 MLOC_61768 MLOC_61789 MLOC_61862 MLOC_61891 MLOC_61918 MLOC_61922 MLOC_61927 MLOC_61937 MLOC_6194 MLOC_61990 MLOC_61994 MLOC_61996
MLOC_62016 MLOC_62203 MLOC_62283 MLOC_62284 MLOC_62307 MLOC_62335 MLOC_62347 MLOC_62349 MLOC_62354 MLOC_62390 MLOC_62475 MLOC_62496 MLOC_62504 MLOC_62512 MLOC_62525 MLOC_62547 MLOC_62583 MLOC_62592 MLOC_62617 MLOC_62624 MLOC_62759 MLOC_62926 MLOC_62958 MLOC_62968 MLOC_62983
MLOC_63157 MLOC_63206 MLOC_63227 MLOC_63232 MLOC_63341 MLOC_63361 MLOC_63395 MLOC_63592 MLOC_63606 MLOC_63672 MLOC_63723 MLOC_63770 MLOC_63772 MLOC_63951 MLOC_63964 MLOC_64043 MLOC_64045 MLOC_64142 MLOC_64227 MLOC_64240 MLOC_64242 MLOC_64248 MLOC_64333 MLOC_64369 MLOC_6444
MLOC_64461 MLOC_64487 MLOC_64499 MLOC_6450 MLOC_64506 MLOC_64574 MLOC_64575 MLOC_64583 MLOC_64602 MLOC_6463 MLOC_64662 MLOC_64671 MLOC_64685 MLOC_64780 MLOC_64782 MLOC_64811 MLOC_64857 MLOC_64863 MLOC_64962 MLOC_64963 MLOC_64972 MLOC_65010 MLOC_65034 MLOC_65039 MLOC_65041
MLOC_65042 MLOC_65121 MLOC_65134 MLOC_65209 MLOC_65229 MLOC_65261 MLOC_65377 MLOC_65392 MLOC_65453 MLOC_65591 MLOC_65671 MLOC_65678 MLOC_65740 MLOC_65774 MLOC_65814 MLOC_65825 MLOC_65829 MLOC_65843 MLOC_65878 MLOC_65945 MLOC_66057 MLOC_66068 MLOC_66147 MLOC_66225 MLOC_66281
MLOC_66336 MLOC_66348 MLOC_66365 MLOC_66404 MLOC_66410 MLOC_6647 MLOC_66471 MLOC_66481 MLOC_66483 MLOC_66575 MLOC_66581 MLOC_66585 MLOC_66675 MLOC_66713 MLOC_66757 MLOC_66775 MLOC_6685 MLOC_66953 MLOC_66987 MLOC_66989 MLOC_66990 MLOC_67020 MLOC_67102 MLOC_67109 MLOC_67130
MLOC_67228 MLOC_67243 MLOC_67247 MLOC_67256 MLOC_67284 MLOC_67287 MLOC_6731 MLOC_67381 MLOC_67447 MLOC_67483 MLOC_67531 MLOC_67608 MLOC_67668 MLOC_67679 MLOC_67686 MLOC_67705 MLOC_67838 MLOC_67856 MLOC_67893 MLOC_67958 MLOC_67964 MLOC_67998 MLOC_68 MLOC_68100 MLOC_68102
MLOC_68132 MLOC_68184 MLOC_68201 MLOC_68261 MLOC_68303 MLOC_68306 MLOC_6836 MLOC_68383 MLOC_68388 MLOC_68406 MLOC_68416 MLOC_68431 MLOC_68561 MLOC_6858 MLOC_68592 MLOC_6861 MLOC_68610 MLOC_68636 MLOC_68652 MLOC_68655 MLOC_68682 MLOC_6871 MLOC_68728 MLOC_68764 MLOC_6888
MLOC_68918 MLOC_68938 MLOC_68963 MLOC_69040 MLOC_69056 MLOC_69162 MLOC_69163 MLOC_69175 MLOC_69325 MLOC_69349 MLOC_69420 MLOC_69428 MLOC_69572 MLOC_69588 MLOC_69670 MLOC_69675 MLOC_69701 MLOC_69728 MLOC_69737 MLOC_69747 MLOC_69778 MLOC_69825 MLOC_69929 MLOC_69959 MLOC_69960
MLOC_70020 MLOC_70041 MLOC_70103 MLOC_70133 MLOC_70142 MLOC_70158 MLOC_70183 MLOC_7024 MLOC_70302 MLOC_70309 MLOC_70313 MLOC_70399 MLOC_70444 MLOC_70515 MLOC_70549 MLOC_70579 MLOC_70610 MLOC_70630 MLOC_7069 MLOC_70710 MLOC_7078 MLOC_70795 MLOC_70817 MLOC_70831 MLOC_70913
MLOC_70916 MLOC_70965 MLOC_70984 MLOC_71056 MLOC_71092 MLOC_71133 MLOC_71135 MLOC_71202 MLOC_71267 MLOC_71302 MLOC_71333 MLOC_71378 MLOC_71477 MLOC_71561 MLOC_71584 MLOC_71592 MLOC_7163 MLOC_71681 MLOC_71824 MLOC_71840 MLOC_71878 MLOC_71879 MLOC_71907 MLOC_71963 MLOC_71986
MLOC_72007 MLOC_72016 MLOC_72117 MLOC_7220 MLOC_72200 MLOC_72474 MLOC_72483 MLOC_72511 MLOC_72618 MLOC_72638 MLOC_72685 MLOC_72767 MLOC_72777 MLOC_72786 MLOC_7280 MLOC_72873 MLOC_7292 MLOC_72925 MLOC_72929 MLOC_7306 MLOC_73079 MLOC_73160 MLOC_73208 MLOC_73239 MLOC_73333
MLOC_73359 MLOC_73394 MLOC_73401 MLOC_73475 MLOC_73499 MLOC_73522 MLOC_73602 MLOC_73604 MLOC_73620 MLOC_73659 MLOC_73862 MLOC_73915 MLOC_73930 MLOC_73933 MLOC_74116 MLOC_7414 MLOC_74140 MLOC_74149 MLOC_74210 MLOC_74255 MLOC_74260 MLOC_74275 MLOC_7429 MLOC_74292 MLOC_74398
MLOC_7444 MLOC_74450 MLOC_74483 MLOC_7452 MLOC_74595 MLOC_74627 MLOC_74671 MLOC_74699 MLOC_7480 MLOC_7481 MLOC_74925 MLOC_74933 MLOC_74965 MLOC_75007 MLOC_75012 MLOC_75020 MLOC_75073 MLOC_75094 MLOC_75113 MLOC_75144 MLOC_75375 MLOC_75471 MLOC_75516 MLOC_75615 MLOC_75639
MLOC_75725 MLOC_75786 MLOC_75815 MLOC_75857 MLOC_75951 MLOC_75970 MLOC_76304 MLOC_76316 MLOC_7633 MLOC_76359 MLOC_76473 MLOC_76503 MLOC_76539 MLOC_7655 MLOC_76682 MLOC_76706 MLOC_76733 MLOC_76783 MLOC_76795 MLOC_76914 MLOC_76996 MLOC_77003 MLOC_77192 MLOC_77309 MLOC_77313
MLOC_77345 MLOC_77380 MLOC_77423 MLOC_77439 MLOC_77511 MLOC_7757 MLOC_77670 MLOC_77740 MLOC_77771 MLOC_77821 MLOC_78042 MLOC_78115 MLOC_78266 MLOC_78302 MLOC_7844 MLOC_7849 MLOC_78491 MLOC_78559 MLOC_78630 MLOC_78745 MLOC_78778 MLOC_78779 MLOC_78920 MLOC_78935 MLOC_78985
MLOC_79033 MLOC_79086 MLOC_79334 MLOC_7939 MLOC_79421 MLOC_79446 MLOC_79529 MLOC_79782 MLOC_79789 MLOC_79857 MLOC_7990 MLOC_79926 MLOC_79979 MLOC_80115 MLOC_80154 MLOC_802 MLOC_80341 MLOC_80438 MLOC_80485 MLOC_80533 MLOC_8056 MLOC_80652 MLOC_81119 MLOC_81165 MLOC_81247
MLOC_8125 MLOC_81258 MLOC_81291 MLOC_81303 MLOC_81494 MLOC_8151 MLOC_81587 MLOC_81608 MLOC_81710 MLOC_81846 MLOC_8221 MLOC_8256 MLOC_8366 MLOC_8492 MLOC_8944 MLOC_9019 MLOC_905 MLOC_9321 MLOC_9495 MLOC_9795 MLOC_9873 MLOC_9884 MLOC_9930

Regulon: MLOC_15725 targets
